A KEGG organism pathway
Organism: Mesorhizobium huakuii (Prokaryotes > Bacteria > Alphaproteobacteria > Mesorhizobium)
Projected from a reference pathway through KEGG orthologs, so not all of it need apply to this organism.

Reactions:
* (2E)-5-Methylhexa-2,4-dienoyl-CoA => 3-Hydroxy-5-methylhex-4-enoyl-CoA. (2E)-5-Methylhexa-2,4-dienoyl-CoA + H2O <=> 3-Hydroxy-5-methylhex-4-enoyl-CoA (R08093, EC 4.2.1.17). Catalysed by enoyl-CoA hydratase: MCHK_0004; 3-hydroxyacyl-CoA dehydrogenase / enoyl-CoA hydratase / 3-hydroxybutyryl-CoA epimerase: MCHK_0041.
* 3-Hydroxy-5-methylhex-4-enoyl-CoA => 5-Methyl-3-oxo-4-hexenoyl-CoA. 3-Hydroxy-5-methylhex-4-enoyl-CoA + NAD+ <=> 5-Methyl-3-oxo-4-hexenoyl-CoA + NADH + H+ (R08094, EC 1.1.1.35). Catalysed by 3-hydroxyacyl-CoA dehydrogenase / enoyl-CoA hydratase / 3-hydroxybutyryl-CoA epimerase: MCHK_0041.
* cis-2-Methyl-5-isopropylhexa-2,5-dienoyl-CoA => 3-Hydroxy-2,6-dimethyl-5-methylene-heptanoyl-CoA. cis-2-Methyl-5-isopropylhexa-2,5-dienoyl-CoA + H2O <=> 3-Hydroxy-2,6-dimethyl-5-methylene-heptanoyl-CoA (R06411, EC 4.2.1.17). Catalysed by enoyl-CoA hydratase: MCHK_0004; 3-hydroxyacyl-CoA dehydrogenase / enoyl-CoA hydratase / 3-hydroxybutyryl-CoA epimerase: MCHK_0041.
* trans-2-Methyl-5-isopropylhexa-2,5-dienoyl-CoA => 3-Hydroxy-2,6-dimethyl-5-methylene-heptanoyl-CoA. trans-2-Methyl-5-isopropylhexa-2,5-dienoyl-CoA + H2O <=> 3-Hydroxy-2,6-dimethyl-5-methylene-heptanoyl-CoA (R06412, EC 4.2.1.17). Catalysed by enoyl-CoA hydratase: MCHK_0004; 3-hydroxyacyl-CoA dehydrogenase / enoyl-CoA hydratase / 3-hydroxybutyryl-CoA epimerase: MCHK_0041.
* Links (R)-(+)-Citronellal and Citronellate. (R)-(+)-Citronellal + NAD+ + H2O <=> Citronellate + NADH + H+ (R08087, EC 1.2.1.-). Catalysed by citronellol/citronellal dehydrogenase: MCHK_4030.
* Links (S)-(-)-Citronellal and Citronellate. (S)-(-)-Citronellal + NAD+ + H2O <=> Citronellate + NADH + H+ (R08096, EC 1.2.1.-). Catalysed by citronellol/citronellal dehydrogenase: MCHK_4030.
* Links beta-Citronellol and (R)-(+)-Citronellal. beta-Citronellol + NAD+ <=> (R)-(+)-Citronellal + NADH + H+ (R10125, EC 1.1.1.-). Catalysed by citronellol/citronellal dehydrogenase: MCHK_4030.
* Links (-)-Citronellol and (S)-(-)-Citronellal. (-)-Citronellol + NAD+ <=> (S)-(-)-Citronellal + NADH + H+ (R10126, EC 1.1.1.-). Catalysed by citronellol/citronellal dehydrogenase: MCHK_4030.

Name of this pathway: Pinene, camphor and geraniol degradation - Mesorhizobium huakuii
KEGG pathway mhua00907
Class: Metabolism > Metabolism of terpenoids and polyketides
